Organism: Stenotrophomonas humi. Proteins placed by automatic annotation (unreviewed entries).

Sub-pathway: IMP from 5-formamido-1-(5-phospho-D-ribosyl)imidazole-4-carboxamide
Step 1 of 1: IMP cyclohydrolase (EC 3.5.4.10); phosphoribosylaminoimidazolecarboxamide formyltransferase (EC 2.1.2.3). Genes: purH (ABB26_00075, A0A0R0CL36)
  IMP + H2O = 5-formamido-1-(5-phospho-D-ribosyl)imidazole-4-carboxamide [RHEA:18445]
  (6R)-10-formyltetrahydrofolate + 5-amino-1-(5-phospho-beta-D-ribosyl)imidazole-4-carboxamide = 5-formamido-1-(5-phospho-D-ribosyl)imidazole-4-carboxamide + (6S)-5,6,7,8-tetrahydrofolate [RHEA:22192]

Sub-pathway: N(1)-(5-phospho-D-ribosyl)glycinamide from 5-phospho-alpha-D-ribose 1-diphosphate
Step 1 of 2: amidophosphoribosyltransferase (EC 2.4.2.14). Genes: purF (ABB26_08025, A0A0R0C488)
  5-phospho-beta-D-ribosylamine + L-glutamate + diphosphate = 5-phospho-alpha-D-ribose 1-diphosphate + L-glutamine + H2O [RHEA:14905]
Step 2 of 2: phosphoribosylamine--glycine ligase (EC 6.3.4.13). Genes: purD (ABB26_00090, A0A0R0CLP8)
  5-phospho-beta-D-ribosylamine + glycine + ATP = N(1)-(5-phospho-beta-D-ribosyl)glycinamide + ADP + phosphate + H(+) [RHEA:17453]

Sub-pathway: N(2)-formyl-N(1)-(5-phospho-D-ribosyl)glycinamide from N(1)-(5-phospho-D-ribosyl)glycinamide (10-formyl THF route)
Step 1 of 1: phosphoribosylglycinamide formyltransferase 1 (EC 2.1.2.2). Genes: purN (ABB26_04140, A0A0R0C7S6)
  N(1)-(5-phospho-beta-D-ribosyl)glycinamide + (6R)-10-formyltetrahydrofolate = N(2)-formyl-N(1)-(5-phospho-beta-D-ribosyl)glycinamide + (6S)-5,6,7,8-tetrahydrofolate + H(+) [RHEA:15053]

Sub-pathway: N(2)-formyl-N(1)-(5-phospho-D-ribosyl)glycinamide from N(1)-(5-phospho-D-ribosyl)glycinamide (formate route)
Step 1 of 1: phosphoribosylglycinamide formyltransferase 2 (EC 6.3.1.21). Genes: purT (ABB26_12330, A0A0R0C1J6)
  N(1)-(5-phospho-beta-D-ribosyl)glycinamide + formate + ATP = N(2)-formyl-N(1)-(5-phospho-beta-D-ribosyl)glycinamide + ADP + phosphate + H(+) [RHEA:24829]

Sub-pathway: 5-amino-1-(5-phospho-D-ribosyl)imidazole from N(2)-formyl-N(1)-(5-phospho-D-ribosyl)glycinamide
Step 1 of 2: phosphoribosylformylglycinamidine synthase (EC 6.3.5.3). Genes: purL (ABB26_01215, A0A0R0C9J8)
  N(2)-formyl-N(1)-(5-phospho-beta-D-ribosyl)glycinamide + L-glutamine + ATP + H2O = 2-formamido-N(1)-(5-O-phospho-beta-D-ribosyl)acetamidine + L-glutamate + ADP + phosphate + H(+) [RHEA:17129]
Step 2 of 2: phosphoribosylformylglycinamidine cyclo-ligase (EC 6.3.3.1). Genes: purM (ABB26_04130, A0A0R0C7W3)
  2-formamido-N(1)-(5-O-phospho-beta-D-ribosyl)acetamidine + ATP = 5-amino-1-(5-phospho-beta-D-ribosyl)imidazole + ADP + phosphate + H(+) [RHEA:23032]

Sub-pathway: 5-amino-1-(5-phospho-D-ribosyl)imidazole-4-carboxylate from 5-amino-1-(5-phospho-D-ribosyl)imidazole (N5-CAIR route)
Step 1 of 2: 5-(carboxyamino)imidazole ribonucleotide synthase (EC 6.3.4.18). Genes: purK (ABB26_15525, A0A0R0C7W4)
  5-amino-1-(5-phospho-beta-D-ribosyl)imidazole + hydrogencarbonate + ATP = 5-carboxyamino-1-(5-phospho-D-ribosyl)imidazole + ADP + phosphate + 2 H(+) [RHEA:19317]
Step 2 of 2: 5-(carboxyamino)imidazole ribonucleotide mutase (EC 5.4.99.18). Genes: purE (ABB26_15530, A0A0R0CB77)
  5-carboxyamino-1-(5-phospho-D-ribosyl)imidazole + H(+) = 5-amino-1-(5-phospho-D-ribosyl)imidazole-4-carboxylate [RHEA:13193]

Sub-pathway: 5-amino-1-(5-phospho-D-ribosyl)imidazole-4-carboxamide from 5-amino-1-(5-phospho-D-ribosyl)imidazole-4-carboxylate
Step 1 of 2: phosphoribosylaminoimidazolesuccinocarboxamide synthase (EC 6.3.2.6). Genes: purC (ABB26_00310, A0A0R0CND1)
  5-amino-1-(5-phospho-D-ribosyl)imidazole-4-carboxylate + L-aspartate + ATP = (2S)-2-[5-amino-1-(5-phospho-beta-D-ribosyl)imidazole-4-carboxamido]succinate + ADP + phosphate + 2 H(+) [RHEA:22628]
Step 2 of 2: adenylosuccinate lyase (EC 4.3.2.2). Genes: ABB26_17690 (A0A0R0BXA5)
  (2S)-2-[5-amino-1-(5-phospho-beta-D-ribosyl)imidazole-4-carboxamido]succinate = 5-amino-1-(5-phospho-beta-D-ribosyl)imidazole-4-carboxamide + fumarate [RHEA:23920]
  N(6)-(1,2-dicarboxyethyl)-AMP = fumarate + AMP [RHEA:16853]

Sub-pathway: formate from 10-formyl-5,6,7,8-tetrahydrofolate
Step 1 of 1: formyltetrahydrofolate deformylase (EC 3.5.1.10). Genes: purU (ABB26_02830, A0A0R0C7K7)
  (6R)-10-formyltetrahydrofolate + H2O = (6S)-5,6,7,8-tetrahydrofolate + formate + H(+) [RHEA:19833]

Pathway: IMP biosynthesis via de novo pathway (purine metabolism) in Stenotrophomonas humi.
